Pathway: Glyoxylate and dicarboxylate metabolism - Cupriavidus pauculus
KEGG pathway cpau00630
Organism: Cupriavidus pauculus (Prokaryotes > Bacteria > Betaproteobacteria > Cupriavidus)
Genes are placed on KEGG's reference pathway by orthology. The organism may not use every step.
Class: Metabolism > Carbohydrate metabolism

[Glyoxylate cycle (module M00012, complete in this genome)]
(1) Acetyl-CoA + Oxaloacetate <=> Citrate. Citrate + CoA <=> Acetyl-CoA + H2O + Oxaloacetate (R00351, EC 2.3.3.1, 2.3.3.5). Catalysed by citrate synthase: gltA (EHF44_10960), EHF44_14660; 2-methylcitrate synthase: EHF44_13395.
(2) Citrate <=> cis-Aconitate. Citrate <=> cis-Aconitate + H2O (R01325, EC 4.2.1.3). Catalysed by aconitate hydratase: acnA (EHF44_10910); aconitate hydratase 2 / 2-methylisocitrate dehydratase: acnB (EHF44_23505).
(3) cis-Aconitate <=> Isocitrate. Isocitrate <=> cis-Aconitate + H2O (R01900, EC 4.2.1.3). Catalysed by aconitate hydratase: acnA; aconitate hydratase 2 / 2-methylisocitrate dehydratase: acnB.
(4) Isocitrate => Glyoxylate. Isocitrate <=> Succinate + Glyoxylate (R00479, EC 4.1.3.1). Catalysed by isocitrate/methylisocitrate lyase: aceA (EHF44_12880), EHF44_25690.
(5) Acetyl-CoA + Glyoxylate <=> (S)-Malate. (S)-Malate + CoA <=> Acetyl-CoA + H2O + Glyoxylate (R00472, EC 2.3.3.9). Catalysed by malate synthase: EHF44_12900.
(6) (S)-Malate <=> Oxaloacetate. (S)-Malate + NAD+ <=> Oxaloacetate + NADH + H+ (R00342, EC 1.1.1.37). Catalysed by malate dehydrogenase: EHF44_10925.

[Photorespiration (module M00532, partly present)]
(1) D-Ribulose 1,5-bisphosphate => 2-Phosphoglycolate + 3-Phospho-D-glycerate. Reaction R03140. No gene is listed for this step.
(2) 2-Phosphoglycolate => Glycolate. 2-Phosphoglycolate + H2O <=> Glycolate + Orthophosphate (R01334, EC 3.1.3.18). Catalysed by phosphoglycolate phosphatase: gph (EHF44_07460), EHF44_11175.
(3) Glycolate + Oxygen <=> Glyoxylate + Hydrogen peroxide (R00475, EC 1.1.3.15). Catalysed by glycolate dehydrogenase FAD-linked subunit: EHF44_08430, EHF44_13940; glycolate dehydrogenase FAD-binding subunit: glcE (EHF44_08420), glcE (EHF44_13945); glycolate dehydrogenase iron-sulfur subunit: EHF44_08415, EHF44_13950.
(4) Hydrogen peroxide => Oxygen. 2 Hydrogen peroxide <=> Oxygen + 2 H2O (R00009, EC 1.11.1.6). Catalysed by catalase: EHF44_16025, EHF44_19990, EHF44_21030.
(5) From the product of step 3: Glyoxylate + L-Glutamate => 2-Oxoglutarate + Glycine. Glycine + 2-Oxoglutarate <=> Glyoxylate + L-Glutamate (R00372, EC 2.6.1.44, 2.6.1.-). Catalysed by alanine-glyoxylate transaminase / serine-glyoxylate transaminase / serine-pyruvate transaminase: EHF44_21185; 2-aminoadipate transaminase: EHF44_10835.
Alternative to step 5: Glyoxylate => Glycine. L-Alanine + Glyoxylate <=> Pyruvate + Glycine (R00369, EC 2.6.1.44, 2.6.1.-). Catalysed by alanine-glyoxylate transaminase / serine-glyoxylate transaminase / serine-pyruvate transaminase: EHF44_21185; 2-aminoadipate transaminase: EHF44_10835.
(6) Glycine => L-Serine. 5,10-Methylenetetrahydrofolate + Glycine + H2O <=> Tetrahydrofolate + L-Serine (R00945, EC 2.1.2.1). Catalysed by glycine hydroxymethyltransferase: EHF44_09535.
(7) L-Serine + Glyoxylate <=> Hydroxypyruvate + Glycine (R00588, EC 2.6.1.45). Catalysed by alanine-glyoxylate transaminase / serine-glyoxylate transaminase / serine-pyruvate transaminase: EHF44_21185.
(8) Hydroxypyruvate => D-Glycerate. D-Glycerate + NAD+ <=> Hydroxypyruvate + NADH + H+ (R01388, EC 1.1.1.81). Catalysed by glyoxylate/hydroxypyruvate/2-ketogluconate reductase: EHF44_11135; glyoxylate/hydroxypyruvate reductase: EHF44_04810. Alternatively: D-Glycerate + NADP+ <=> Hydroxypyruvate + NADPH + H+ (R01392, EC 1.1.1.79, 1.1.1.81). Catalysed by glyoxylate/hydroxypyruvate/2-ketogluconate reductase: EHF44_11135; glyoxylate/hydroxypyruvate reductase: EHF44_04810.
(9) D-Glycerate => 3-Phospho-D-glycerate. Reaction R01514. No gene is listed for this step.
(10) From the product of step 7: Glycine => Ammonia. Glycine + Tetrahydrofolate + NAD+ <=> 5,10-Methylenetetrahydrofolate + Ammonia + CO2 + NADH + H+ (R01221, EC 1.4.1.27). Catalysed by glycine cleavage system P protein (glycine dehydrogenase): gcvP (EHF44_06050); dihydrolipoyl dehydrogenase: lpdA (EHF44_12515), lpdA (EHF44_15510), lpdA (EHF44_18940), EHF44_24860; glycine cleavage system T protein (aminomethyltransferase): gcvT (EHF44_06060); glycine cleavage system H protein: gcvH (EHF44_06055).

[Further reactions]
Acetyl-CoA => Acetoacetyl-CoA. 2 Acetyl-CoA <=> CoA + Acetoacetyl-CoA (R00238, EC 2.3.1.9). Catalysed by acetyl-CoA C-acetyltransferase: EHF44_04880, EHF44_15240, EHF44_15260, EHF44_19380.
Acetoacetyl-CoA => (R)-3-Hydroxybutanoyl-CoA. (R)-3-Hydroxybutanoyl-CoA + NADP+ <=> Acetoacetyl-CoA + NADPH + H+ (R01977, EC 1.1.1.36). Catalysed by acetoacetyl-CoA reductase: EHF44_15255.
Glyoxylate => 2-Hydroxy-3-oxopropanoate. 2 Glyoxylate <=> 2-Hydroxy-3-oxopropanoate + CO2 (R00013, EC 4.1.1.47). Catalysed by tartronate-semialdehyde synthase: gcl (EHF44_06170).
Formate <=> CO2. Formate + NAD+ <=> H+ + CO2 + NADH (R00519, EC 1.17.1.9). Catalysed by formate dehydrogenase major subunit: EHF44_02625, EHF44_21470, fdnG (EHF44_21475); formate dehydrogenase iron-sulfur subunit: EHF44_02630, fdxH (EHF44_21480); formate dehydrogenase subunit delta: EHF44_02615; formate dehydrogenase subunit gamma: EHF44_02635, EHF44_21485.
Oxalyl-CoA => Formyl-CoA. Oxalyl-CoA <=> Formyl-CoA + CO2 (R01908, EC 4.1.1.8). Catalysed by oxalyl-CoA decarboxylase: oxc (EHF44_18785).
Formyl-CoA => Oxalyl-CoA + Formate. Formyl-CoA + Oxalate <=> Formate + Oxalyl-CoA (R07290, EC 2.8.3.16). Catalysed by formyl-CoA transferase: frc (EHF44_18780), frc (EHF44_18795).
Glycolate <=> Glyoxylate. Glycolate + NADP+ <=> Glyoxylate + NADPH + H+ (R00465, EC 1.1.1.79). Catalysed by glyoxylate/hydroxypyruvate/2-ketogluconate reductase: EHF44_11135; glyoxylate/hydroxypyruvate reductase: EHF44_04810.
Glycolate => Glyoxylate. Glycolate + Acceptor <=> Glyoxylate + Reduced acceptor (R00476, EC 1.1.99.14). Catalysed by glycolate dehydrogenase FAD-linked subunit: EHF44_08430, EHF44_13940; glycolate dehydrogenase FAD-binding subunit: glcE; glycolate dehydrogenase iron-sulfur subunit: EHF44_08415, EHF44_13950.
Hydroxypyruvate <=> 2-Hydroxy-3-oxopropanoate (R01394, EC 5.3.1.22). Catalysed by hydroxypyruvate isomerase: hyi (EHF44_06165).
D-Glycerate <=> 2-Hydroxy-3-oxopropanoate. D-Glycerate + NAD+ <=> 2-Hydroxy-3-oxopropanoate + NADH + H+ (R01745, EC 1.1.1.60). Catalysed by 2-hydroxy-3-oxopropionate reductase: EHF44_06160, EHF44_08820, EHF44_13530.
D-Glycerate <=> 2-Hydroxy-3-oxopropanoate. D-Glycerate + NADP+ <=> 2-Hydroxy-3-oxopropanoate + NADPH + H+ (R01747, EC 1.1.1.60). Catalysed by 2-hydroxy-3-oxopropionate reductase: EHF44_06160, EHF44_08820, EHF44_13530.
D-Glycerate => 2-Phospho-D-glycerate. D-Glycerate + ATP <=> 2-Phospho-D-glycerate + ADP (R08572, EC 2.7.1.165). Catalysed by glycerate 2-kinase: EHF44_03365, EHF44_06155.
Acetate => Acetyl-CoA. ATP + Acetate + CoA <=> AMP + Diphosphate + Acetyl-CoA (R00235, EC 6.2.1.1). Catalysed by acetyl-CoA synthetase: acs (EHF44_11415), EHF44_17080.
4-Hydroxy-2-oxoglutarate <=> Pyruvate + Glyoxylate (R00470, EC 4.1.3.42). Catalysed by 2-dehydro-3-deoxyphosphogluconate aldolase / (4S)-4-hydroxy-2-oxoglutarate aldolase: EHF44_25455.
N-Formylderivatives => Formate. N-Formyl-L-glutamate + H2O <=> Formate + L-Glutamate (R00525, EC 3.5.1.68). Catalysed by N-formylglutamate deformylase: hutG (EHF44_08785), hutG (EHF44_27660).
N-Formylderivatives => Formate. 10-Formyltetrahydrofolate + H2O <=> Formate + Tetrahydrofolate (R00944, EC 3.5.1.10). Catalysed by formyltetrahydrofolate deformylase: purU (EHF44_11570).
N-Formylderivatives => Formate. L-Formylkynurenine + H2O <=> Formate + L-Kynurenine (R01959, EC 3.5.1.9). Catalysed by arylformamidase: kynB (EHF44_09640).
meso-Tartaric acid <=> 2-Hydroxy-3-oxosuccinate. meso-Tartaric acid + NAD+ <=> 2-Hydroxy-3-oxosuccinate + NADH + H+ (R02545, EC 1.1.1.93). Catalysed by tartrate dehydrogenase/decarboxylase / D-malate dehydrogenase: EHF44_03370.
(R,R)-Tartaric acid <=> 2-Hydroxy-3-oxosuccinate. (R,R)-Tartaric acid + NAD+ <=> 2-Hydroxy-3-oxosuccinate + NADH + H+ (R06180, EC 1.1.1.93). Catalysed by tartrate dehydrogenase/decarboxylase / D-malate dehydrogenase: EHF44_03370.

[Compounds on the reference map, across all species]
Oxygen; CO2; Ammonia; Pyruvate; Acetyl-CoA; L-Glutamate; 2-Oxoglutarate; Hydrogen peroxide; Acetate; Oxaloacetate; Glycine; Succinate; Glyoxylate; L-Aspartate; Formate; L-Glutamine; L-Serine; Succinyl-CoA; Propanoyl-CoA; Glycerone phosphate; Butanoyl-CoA; (S)-Malate; Citrate; Glycolate; Hydroxypyruvate; 3-Phospho-D-glycerate; Oxalate; D-Glycerate; Glycolaldehyde; Isocitrate; Oxalyl-CoA; Acetoacetyl-CoA; cis-Aconitate; meso-Tartaric acid; 2-Phospho-D-glycerate; (S)-Methylmalonyl-CoA; Formyl-CoA; Crotonoyl-CoA; Pentanoyl-CoA; (R,R)-Tartaric acid; Dihydroxyfumarate; 2-Phosphoglycolate; 4-Hydroxy-2-oxoglutarate; 2-Hydroxy-3-oxopropanoate; D-Ribulose 1,5-bisphosphate; (R)-Methylmalonyl-CoA; Ethylene glycol; Mesaconate; 3-Ethylmalate; 3-Oxalomalate; 3-Propylmalate; Formyl phosphate; 2-Hydroxy-3-oxoadipate; 2-Hydroxy-3-oxosuccinate; trans-2,3-Epoxysuccinate; (R)-3-Hydroxybutanoyl-CoA; L-threo-3-Methylaspartate; L-Malyl-CoA; Iminoaspartate; L-erythro-3-Methylmalyl-CoA; 2-Methylfumaryl-CoA; N-Formylderivatives; (2S)-Ethylmalonyl-CoA; (2S)-Methylsuccinyl-CoA; D-erythro-3-Hydroxyaspartate; (2R)-Ethylmalonyl-CoA; D-Ribulose 1-phosphate

[Modules complete in this genome]
Glyoxylate cycle (M00012)
Glycine cleavage system (M00621)

[Related pathways]
Glycolysis / Gluconeogenesis; Citrate cycle (TCA cycle); Pentose phosphate pathway; Ascorbate and aldarate metabolism; Fatty acid degradation; Purine metabolism; Alanine, aspartate and glutamate metabolism; Glycine, serine and threonine metabolism; Cysteine and methionine metabolism; Pyruvate metabolism; Carbon fixation by Calvin cycle; Vitamin B6 metabolism; Nitrogen metabolism
